Adenosylcobalamin biosynthesis in Mycobacterium heidelbergense

Class: Cofactor biosynthesis. Proteins placed by automatic annotation (unreviewed entries).

Sub-pathway: cob(II)yrinate a,c-diamide from precorrin-2 (aerobic route)
Step 9 of 10: hydrogenobyrinic acid a,c-diamide synthase (glutamine-hydrolyzing) (EC 6.3.5.9). Genes: cobB (BST25_04625, A0A1X0DTR1)
  hydrogenobyrinate + 2 L-glutamine + 2 ATP + 2 H2O = hydrogenobyrinate a,c-diamide + 2 L-glutamate + 2 ADP + 2 phosphate + 2 H(+) [RHEA:12544]

Sub-pathway: adenosylcobalamin from cob(II)yrinate a,c-diamide
Step 2 of 7: corrinoid adenosyltransferase (EC 2.5.1.17). Genes: BST25_08045 (A0A1X0DR64)
  2 cob(II)alamin + reduced [electron-transfer flavoprotein] + 2 ATP = 2 adenosylcob(III)alamin + 2 triphosphate + oxidized [electron-transfer flavoprotein] + 3 H(+) [RHEA:28671]
  2 cob(II)yrinate a,c diamide + reduced [electron-transfer flavoprotein] + 2 ATP = 2 adenosylcob(III)yrinate a,c-diamide + 2 triphosphate + oxidized [electron-transfer flavoprotein] + 3 H(+) [RHEA:11528]
Step 5 of 7: adenosylcobinamide-phosphate guanylyltransferase (EC 2.7.7.62); adenosylcobinamide kinase (EC 2.7.1.156). Genes: BST25_22280 (A0A1X0D6T3)
  adenosylcob(III)inamide phosphate + GTP + H(+) = adenosylcob(III)inamide-GDP + diphosphate [RHEA:22712]
  adenosylcob(III)inamide + ATP = adenosylcob(III)inamide phosphate + ADP + H(+) [RHEA:15769]
  adenosylcob(III)inamide + GTP = adenosylcob(III)inamide phosphate + GDP + H(+) [RHEA:15765]
Step 7 of 7: adenosylcobinamide-GDP ribazoletransferase (EC 2.7.8.26). Genes: cobS (BST25_22290, A0A1X0D8K4)
  alpha-ribazole 5'-phosphate + adenosylcob(III)inamide-GDP = adenosylcob(III)alamin 5'-phosphate + GMP + H(+) [RHEA:23560]
  alpha-ribazole + adenosylcob(III)inamide-GDP = adenosylcob(III)alamin + GMP + H(+) [RHEA:16049]

Not placed at a step:
Other members. Genes: cobQ (BST25_04790, A0A1X0DTQ9), BST25_02840 (A0A1X0DU51), BST25_02855 (A0A1X0DUA9), BST25_02860 (A0A1X0DUD2), BST25_02835 (A0A1X0DUQ1), BST25_02830 (A0A1X0DUR9)
